A KEGG organism pathway
Organism: Chryseobacterium salivictor (Prokaryotes > Bacteria > Bacteroidota > Chryseobacterium)
Derived from the reference map by orthology, which does not show that the pathway is active here.
Only part of this genome's gene assignments is listed here.

Genes:
* mraY (NBC122_00984): Phospho-N-acetylmuramoyl-pentapeptide-transferase [K01000; EC 2.7.8.13]
* alr1 (NBC122_00928): Alanine racemase 1 [K01798; EC 5.1.1.1, 6.3.2.10]
* ddl (NBC122_01311): D-alanine--D-alanine ligase [K01921; EC 6.3.2.4]
* murF (NBC122_01886): UDP-N-acetylmuramoyl-tripeptide--D-alanyl-D-alanine ligase [K01929; EC 6.3.2.10]
* murG (NBC122_00981): UDP-N-acetylglucosamine--N-acetylmuramyl-(pentapeptide) pyrophosphoryl-undecaprenol N-acetylglucosamine transferase [K02563; EC 2.4.1.227]

The pathway described above: Vancomycin resistance - Chryseobacterium salivictor
KEGG pathway csal01502
Class: Human Diseases > Drug resistance: antimicrobial

Vancomycin (VCM) is a glycopeptide antibiotic agent that inhibits the synthesis of peptidolgycan in the production of bacterial cell walls. It is active in most Gram-positive bacteria and acts by binding to the D-Ala-D-Ala C-terminus of pentapeptide, thus blocking the addition of subunits to the peptidoglycan backbone. The resistance to VCM was first described among enterococci in the late 1980s in Europe. Subsequently, vancomycin-resistant enteococci (VRE) have been observed in many countries. The genes encoding resistance are carried on plasmids that can tranfer themselves from cell to cell and on tranponsons that can jump from plamids to the chromosome. Up to now, at least six resistance operon types are characterized, namely VanA, VanB, VanC, VanD, VanE and VanG. The VanA and VanB operons are detected on plasmids or in the chromosome, whereas the rest are found in the chromosome. In addition, Streptomyces, which is non-pathogenic, non-glycopeptide-producing actinomycete, also shows high-level resistance to VCM. In Streptomyces, novel genes (vanK and vanJ) are characterized with no counterparts found in the resistance clusters of pathogenic bacteria. The expression of vancomycin resistance pathway is induced by the VanS-VanR two component system, and D-Ala-D-Lac or D-Ala-D-Ser dipsipeptides are formed in place of D-Ala-D-Ala dipeptide. Thus, VCM cannot bind to pentadepsipeptide[D-Lac] or pentadepsipeptide[D-Ser]. The D-Ala-D-Lac variation shows high levels of resistance to VCM, especially in VanA type, wheras the D-Ala-D-Ser variation shows low levels of resistance. The modified pepidoglycan can interact with cross-linking enzymes (PBPs), thus cell wall is successfully formed.
